Crtap
Organism: Mus musculus (translated from human by orthology)
Evidence: text mining, prediction, high-throughput screens or automatic expansion of pathway diagrams; not curated as such by hand
Identifier: Q9CYD3
Protein name: Cartilage-associated protein

Text-mined or predicted regulation:
- Transcription factors without a cited paper, each regulates transcription of Crtap: Ctcf, E2f4, Ets1, Tfap2c [PAZAR, DoRothEA confidence D]; E2f1 [ENCODE-proximal]; Fos [JASPAR, PAZAR, DoRothEA confidence C]; Snapc4 [ReMap, DoRothEA confidence D]